Organism: Davidia involucrata
Source: MapMan bin assignment (PLAZA 5.0)

Genes assigned to this bin (3):
- Dinv14185
- Dinv41859
- Dinv24529

MapMan bin: Protein biosynthesis > aminoacyl-tRNA synthetase activities > glutamate-tRNA ligase
Identifier: 17.2.7
Parent bin: Protein biosynthesis > aminoacyl-tRNA synthetase activities
